Organism: Marchantia polymorpha
Source: MapMan bin assignment (PLAZA 5.0)

Genes assigned to this bin (1):
- Mapoly0019s0055

MapMan bin: Cellular respiration > oxidative phosphorylation > NADH dehydrogenase complex > non-core modules > alpha subcomplex > component NDUFA7
Identifier: 2.4.1.4.1.6
Parent bin: Cellular respiration > oxidative phosphorylation > NADH dehydrogenase complex > non-core modules > alpha subcomplex
